Guanine degradation in Alteromonas hispanica

Class: Purine metabolism. Proteins placed by automatic annotation (unreviewed entries).

Sub-pathway: xanthine from guanine
Step 1 of 1: guanine deaminase (EC 3.5.4.3). Genes: guaD (GTW09_02225, A0A6L9MQE2)
  guanine + H2O + H(+) = xanthine + NH4(+) [RHEA:14665]
